Phosphatidylglycerol biosynthesis in Perkinsus marinus ATCC 50983

Class: Phospholipid metabolism. Proteins placed by automatic annotation (unreviewed entries).

Sub-pathway: phosphatidylglycerol from CDP-diacylglycerol
Step 1 of 2: CDP-diacylglycerol--glycerol-3-phosphate 1-phosphatidyltransferase (EC 2.7.8.5). Genes: Pmar_PMAR010297 (C5K5C8), Pmar_PMAR013092 (C5L4W3)
  a CDP-1,2-diacyl-sn-glycerol + sn-glycerol 3-phosphate = a 1,2-diacyl-sn-glycero-3-phospho-(1'-sn-glycero-3'-phosphate) + CMP + H(+) [RHEA:12593]
